AGORA2 Herbaspirillum huttiense subsp putei IAM 15032: Pyruvate metabolism
Organism: Herbaspirillum huttiense subsp putei IAM 15032
19 reactions and 37 genes.
Reactions are grouped by the subsystem they have in other AGORA2 strains.

reaction | equation | compartment | EC | gene rule | PMID
AACGLYDH: aldehyde dehydrogenase (aminoacetaldehyde, nad[c]) | Aminoacetaldehyde + H2O + NAD+ <-> Glycine + 2 H+ + NADH | cytoplasm | 1.2.1.3 | Herbaspirillum_huttiense_subsp_putei_IAM_15032__.RAST.CDS.1145 or Herbaspirillum_huttiense_subsp_putei_IAM_15032__.RAST.CDS.5339 or Herbaspirillum_huttiense_subsp_putei_IAM_15032__.RAST.CDS.1890 or Herbaspirillum_huttiense_subsp_putei_IAM_15032__.RAST.CDS.1412 or Herbaspirillum_huttiense_subsp_putei_IAM_15032__.RAST.CDS.2922 or Herbaspirillum_huttiense_subsp_putei_IAM_15032__.RAST.CDS.5335 or Herbaspirillum_huttiense_subsp_putei_IAM_15032__.RAST.CDS.634 or Herbaspirillum_huttiense_subsp_putei_IAM_15032__.RAST.CDS.3631 or Herbaspirillum_huttiense_subsp_putei_IAM_15032__.RAST.CDS.4708 or Herbaspirillum_huttiense_subsp_putei_IAM_15032__.RAST.CDS.3259 | -
ACCOACL: Acetyl-CoA:carbon-dioxide ligase (ADP-forming) | Acetyl-CoA + Carboxybiotin-carboxyl-carrier protein -> Holocarboxylase (biotin covalent bound to Lys residue of apoC) + Malonyl-CoA | cytoplasm | 6.4.1.2 | Herbaspirillum_huttiense_subsp_putei_IAM_15032__.RAST.CDS.2948 and Herbaspirillum_huttiense_subsp_putei_IAM_15032__.RAST.CDS.4058 | -
AKGS: 2-Oxogluterate synthase | CO2 + NADH + Succinyl-CoA -> 2-Oxoglutarate + CoA + NAD+ | cytoplasm | 1.2.4.2, 1.8.1.4, 2.3.1.61 | Herbaspirillum_huttiense_subsp_putei_IAM_15032__.RAST.CDS.3525 or Herbaspirillum_huttiense_subsp_putei_IAM_15032__.RAST.CDS.2643 or Herbaspirillum_huttiense_subsp_putei_IAM_15032__.RAST.CDS.3527 or Herbaspirillum_huttiense_subsp_putei_IAM_15032__.RAST.CDS.3526 | -
ALCD19: alcohol dehydrogenase (glycerol) | D-Glyceraldehyde + H+ + NADH <-> Glycerol + NAD+ | cytoplasm | 1.1.1.1 | Herbaspirillum_huttiense_subsp_putei_IAM_15032__.RAST.CDS.5230 or Herbaspirillum_huttiense_subsp_putei_IAM_15032__.RAST.CDS.843 or Herbaspirillum_huttiense_subsp_putei_IAM_15032__.RAST.CDS.2707 or Herbaspirillum_huttiense_subsp_putei_IAM_15032__.RAST.CDS.1839 or Herbaspirillum_huttiense_subsp_putei_IAM_15032__.RAST.CDS.425 or Herbaspirillum_huttiense_subsp_putei_IAM_15032__.RAST.CDS.5083 | -
LCADi: Lactaldehyde Dehydrogenase | H2O + (S)-lactaldehyde + NAD+ -> 2 H+ + L-lactate + NADH | cytoplasm | 1.2.1.22 | Herbaspirillum_huttiense_subsp_putei_IAM_15032__.RAST.CDS.447 | -
L_LACD: L-Lactate dehydrogenase, irreversible | 2 Ferricytochrome c + L-lactate -> 2 Ferrocytochrome C + 2 H+ + Pyruvate | cytoplasm | - | Herbaspirillum_huttiense_subsp_putei_IAM_15032__.RAST.CDS.1931 or Herbaspirillum_huttiense_subsp_putei_IAM_15032__.RAST.CDS.1306 or Herbaspirillum_huttiense_subsp_putei_IAM_15032__.RAST.CDS.1148 | -
LDH_D: D-Lactate Dehydrogenase | D-lactate + NAD+ <-> H+ + NADH + Pyruvate | cytoplasm | 1.1.1.28 | Herbaspirillum_huttiense_subsp_putei_IAM_15032__.RAST.CDS.2562 | -
POX: pyruvate oxidase | H2O + Pyruvate + Ubiquinone-8 -> Acetate + CO2 + Ubiquinol-8 | cytoplasm | 1.2.2.2 | Herbaspirillum_huttiense_subsp_putei_IAM_15032__.RAST.CDS.614 or Herbaspirillum_huttiense_subsp_putei_IAM_15032__.RAST.CDS.615 | -
ACKr: acetate kinase | Acetate + ATP <-> Acetyl phosphate + ADP | cytoplasm | 2.7.2.1 | Herbaspirillum_huttiense_subsp_putei_IAM_15032__.RAST.CDS.1794 | -
PTAr: phosphotransacetylase | Acetyl-CoA + phosphate <-> Acetyl phosphate + CoA | cytoplasm | 2.3.1.8 | Herbaspirillum_huttiense_subsp_putei_IAM_15032__.RAST.CDS.1795 | -
L_LACD2: L-Lactate dehydrogenase (ubiquinone) | L-lactate + Ubiquinone-8 -> Pyruvate + Ubiquinol-8 | cytoplasm | 1.1.2.3 | Herbaspirillum_huttiense_subsp_putei_IAM_15032__.RAST.CDS.1148 or Herbaspirillum_huttiense_subsp_putei_IAM_15032__.RAST.CDS.1306 or Herbaspirillum_huttiense_subsp_putei_IAM_15032__.RAST.CDS.1931 | -
L_LACD3: L-Lactate dehydrogenase (menaquinone) | L-lactate + Menaquinone 8 -> Menaquinol 8 + Pyruvate | cytoplasm | 1.1.2.3 | Herbaspirillum_huttiense_subsp_putei_IAM_15032__.RAST.CDS.1148 or Herbaspirillum_huttiense_subsp_putei_IAM_15032__.RAST.CDS.1931 or Herbaspirillum_huttiense_subsp_putei_IAM_15032__.RAST.CDS.1306 | -
ME2: Malic Enzyme (NADP) | L-malate + NADP+ -> CO2 + NADPH + Pyruvate | cytoplasm | 1.1.1.40 | Herbaspirillum_huttiense_subsp_putei_IAM_15032__.RAST.CDS.3925 or Herbaspirillum_huttiense_subsp_putei_IAM_15032__.RAST.CDS.3284 | -
MGSA: Methylglyoxal Synthase | Dihydroxyacetone phosphate -> methylglyoxal + phosphate | cytoplasm | 4.2.3.3 | Herbaspirillum_huttiense_subsp_putei_IAM_15032__.RAST.CDS.772 | -
LGTHL: Lactoylglutathione Lyase | Reduced glutathione + methylglyoxal -> (R)-S-lactoylglutathionate(1-) | cytoplasm | 4.4.1.5 | Herbaspirillum_huttiense_subsp_putei_IAM_15032__.RAST.CDS.525 | -
GLYOX: Hydroxyacylglutathione Hydrolase | H2O + (R)-S-lactoylglutathionate(1-) -> Reduced glutathione + H+ + D-lactate | cytoplasm | 3.1.2.6 | Herbaspirillum_huttiense_subsp_putei_IAM_15032__.RAST.CDS.3864 | -
D_LACD: D-Lactate dehydrogenase irreversible | 2 Ferricytochrome c + D-lactate -> 2 Ferrocytochrome C + 2 H+ + Pyruvate | cytoplasm | 1.1.2.4, 1.1.2.5 | Herbaspirillum_huttiense_subsp_putei_IAM_15032__.RAST.CDS.2562 | -
LDH_D2: D-lactate dehydrogenase | D-lactate + Ubiquinone-8 -> Pyruvate + Ubiquinol-8 | cytoplasm | 1.1.2.4 | Herbaspirillum_huttiense_subsp_putei_IAM_15032__.RAST.CDS.2562 | -
PPCr: phosphoenolpyruvate carboxylase, reversible | H+ + Oxaloacetate + phosphate <-> CO2 + H2O + Phosphoenolpyruvate | cytoplasm | 4.1.1.31 | Herbaspirillum_huttiense_subsp_putei_IAM_15032__.RAST.CDS.3586 | -

Genes: Herbaspirillum_huttiense_subsp_putei_IAM_15032__.RAST.CDS.1145, Herbaspirillum_huttiense_subsp_putei_IAM_15032__.RAST.CDS.5339, Herbaspirillum_huttiense_subsp_putei_IAM_15032__.RAST.CDS.1890, Herbaspirillum_huttiense_subsp_putei_IAM_15032__.RAST.CDS.1412, Herbaspirillum_huttiense_subsp_putei_IAM_15032__.RAST.CDS.2922, Herbaspirillum_huttiense_subsp_putei_IAM_15032__.RAST.CDS.5335, Herbaspirillum_huttiense_subsp_putei_IAM_15032__.RAST.CDS.634, Herbaspirillum_huttiense_subsp_putei_IAM_15032__.RAST.CDS.3631, Herbaspirillum_huttiense_subsp_putei_IAM_15032__.RAST.CDS.4708, Herbaspirillum_huttiense_subsp_putei_IAM_15032__.RAST.CDS.3259, Herbaspirillum_huttiense_subsp_putei_IAM_15032__.RAST.CDS.2948, Herbaspirillum_huttiense_subsp_putei_IAM_15032__.RAST.CDS.4058, Herbaspirillum_huttiense_subsp_putei_IAM_15032__.RAST.CDS.1794, Herbaspirillum_huttiense_subsp_putei_IAM_15032__.RAST.CDS.3525, Herbaspirillum_huttiense_subsp_putei_IAM_15032__.RAST.CDS.2643, Herbaspirillum_huttiense_subsp_putei_IAM_15032__.RAST.CDS.3527, Herbaspirillum_huttiense_subsp_putei_IAM_15032__.RAST.CDS.3526, Herbaspirillum_huttiense_subsp_putei_IAM_15032__.RAST.CDS.5230, Herbaspirillum_huttiense_subsp_putei_IAM_15032__.RAST.CDS.843, Herbaspirillum_huttiense_subsp_putei_IAM_15032__.RAST.CDS.2707, Herbaspirillum_huttiense_subsp_putei_IAM_15032__.RAST.CDS.1839, Herbaspirillum_huttiense_subsp_putei_IAM_15032__.RAST.CDS.425, Herbaspirillum_huttiense_subsp_putei_IAM_15032__.RAST.CDS.5083, Herbaspirillum_huttiense_subsp_putei_IAM_15032__.RAST.CDS.2562, Herbaspirillum_huttiense_subsp_putei_IAM_15032__.RAST.CDS.3864, Herbaspirillum_huttiense_subsp_putei_IAM_15032__.RAST.CDS.447, Herbaspirillum_huttiense_subsp_putei_IAM_15032__.RAST.CDS.525, Herbaspirillum_huttiense_subsp_putei_IAM_15032__.RAST.CDS.1931, Herbaspirillum_huttiense_subsp_putei_IAM_15032__.RAST.CDS.1306, Herbaspirillum_huttiense_subsp_putei_IAM_15032__.RAST.CDS.1148, Herbaspirillum_huttiense_subsp_putei_IAM_15032__.RAST.CDS.3925, Herbaspirillum_huttiense_subsp_putei_IAM_15032__.RAST.CDS.3284, Herbaspirillum_huttiense_subsp_putei_IAM_15032__.RAST.CDS.772, Herbaspirillum_huttiense_subsp_putei_IAM_15032__.RAST.CDS.614, Herbaspirillum_huttiense_subsp_putei_IAM_15032__.RAST.CDS.615, Herbaspirillum_huttiense_subsp_putei_IAM_15032__.RAST.CDS.3586, Herbaspirillum_huttiense_subsp_putei_IAM_15032__.RAST.CDS.1795